Protein lipoylation via endogenous pathway in Methyloceanibacter stevinii

Class: Protein modification. Proteins placed by automatic annotation (unreviewed entries).

Sub-pathway: protein N(6)-(lipoyl)lysine from octanoyl-[acyl-carrier-protein]
Step 1 of 2: lipoyl(octanoyl) transferase (EC 2.3.1.181). Genes: lipB (AUC70_07440, A0A1E3VMJ4)
  octanoyl-[ACP] + L-lysyl-[protein] = N(6)-octanoyl-L-lysyl-[protein] + holo-[ACP] + H(+) [RHEA:17665]
Step 2 of 2: lipoyl synthase (EC 2.8.1.8). Genes: lipA (AUC70_06880, A0A1E3VLK7)
  [[Fe-S] cluster scaffold protein carrying a second [4Fe-4S](2+) cluster] + N(6)-octanoyl-L-lysyl-[protein] + 2 oxidized [2Fe-2S]-[ferredoxin] + 2 S-adenosyl-L-methionine + 4 H(+) = [[Fe-S] cluster scaffold protein] + N(6)-[(R)-dihydrolipoyl]-L-lysyl-[protein] + 4 Fe(3+) + 2 hydrogen sulfide + 2 5'-deoxyadenosine + 2 L-methionine + 2 reduced [2Fe-2S]-[ferredoxin] [RHEA:16585]
